Organism: Micromonospora rhizosphaerae. Proteins placed by automatic annotation (unreviewed entries).

Sub-pathway: UDP from UMP (UMPK route)
Step 1 of 1: UMP kinase (EC 2.7.4.22). Genes: pyrH (GA0070624_2309, A0A1C6RW58)
  UMP + ATP = UDP + ADP [RHEA:24400]

Sub-pathway: CTP from UDP
Step 2 of 2: CTP synthase (glutamine hydrolyzing) (EC 6.3.4.2). Genes: GA0070624_1547 (A0A1C6RMV9)
  UTP + L-glutamine + ATP + H2O = CTP + L-glutamate + ADP + phosphate + 2 H(+) [RHEA:26426]
Step 2 of 2: CTP synthase (glutamine hydrolyzing) (EC 6.3.4.2). Genes: pyrG (GA0070624_3138, A0A1C6S8F2)
  UTP + L-glutamine + ATP + H2O = CTP + L-glutamate + ADP + phosphate + 2 H(+) [RHEA:26426]
  UTP + NH4(+) + ATP = CTP + ADP + phosphate + 2 H(+) [RHEA:16597]
  L-glutamine + H2O = L-glutamate + NH4(+) [RHEA:15889]

Pathway: CTP biosynthesis via de novo pathway (pyrimidine metabolism) in Micromonospora rhizosphaerae.
